# Snx15
Organism: Mus musculus (translated from human by orthology)
Identifier: Q91WE1
Protein name: Sorting nexin-15

Regulation collected from pathway and interaction resources:
1. E2f4 (Transcription factor E2F4) regulates transcription of Snx15 [HTRIdb; PMID 17531812]
2. Foxp3 (Forkhead box protein P3) regulates transcription of Snx15 [HTRIdb; PMID 20554955]
3. Binding partners, no direction known: Rabac1 [HPRD, IntAct, SPIKE; PMID 16189514, 25416956]; Saraf [HPRD, SPIKE; PMID 16169070, 17145710]